MapMan bin: Amino acid metabolism > biosynthesis > glutamate family > arginine and ornithine transporter
Species: Ananas comosus
Database: MapMan bin assignment (PLAZA 5.0)
Identifier: 4.1.1.3
Parent bin: Amino acid metabolism > biosynthesis > glutamate family

Genes assigned to this bin (1):
- LOC109715550 (mitochondrial arginine transporter BAC1)
